MapMan bin: Vesicle trafficking > endocytic trafficking > endocytic recycling
Species: Populus trichocarpa
Database: MapMan bin assignment (PLAZA 5.0)
Identifier: 22.4.4
Parent bin: Vesicle trafficking > endocytic trafficking
Child terms with annotated genes: Vesicle trafficking > endocytic trafficking > endocytic recycling > regulatory protein (EHD) (2)

Vesicle trafficking > endocytic trafficking > endocytic recycling > regulatory protein (EHD) (2):
LOC7478702, LOC7485415
